Lipoprotein biosynthesis (signal peptide cleavage) in Peterkaempfera bronchialis

Class: Protein modification. Proteins placed by automatic annotation (unreviewed entries).

Other members. Genes: lspA (C7M71_006045, A0A345STL9)
